# Lipopolysaccharide biosynthesis - Aggregatibacter actinomycetemcomitans D11S-1
KEGG pathway aat00540
Organism: Aggregatibacter actinomycetemcomitans D11S-1 (Prokaryotes > Bacteria > other Gammaproteobacteria > Aggregatibacter)
Derived from the reference map by orthology, which does not show that the pathway is active here.
Class: Metabolism > Glycan biosynthesis and metabolism

## KDO2-lipid A biosynthesis, Raetz pathway, LpxL-LpxM type (module M00060, complete in this genome)
1. UDP-N-acetyl-alpha-D-glucosamine => UDP-3-O-(3-hydroxytetradecanoyl)-N-acetylglucosamine. (3R)-3-Hydroxytetradecanoyl-[acyl-carrier protein] + UDP-N-acetyl-alpha-D-glucosamine <=> Acyl-carrier protein + UDP-3-O-(3-hydroxytetradecanoyl)-N-acetylglucosamine (R04567, EC 2.3.1.129). Catalysed by UDP-N-acetylglucosamine acyltransferase: D11S_0252.
2. UDP-3-O-(3-hydroxytetradecanoyl)-N-acetylglucosamine => UDP-3-O-(3-hydroxytetradecanoyl)-D-glucosamine. UDP-3-O-(3-hydroxytetradecanoyl)-N-acetylglucosamine + H2O <=> UDP-3-O-(3-hydroxytetradecanoyl)-D-glucosamine + Acetate (R04587, EC 3.5.1.108). Catalysed by UDP-3-O-[3-hydroxymyristoyl] N-acetylglucosamine deacetylase: lpxC (D11S_0792).
3. UDP-3-O-(3-hydroxytetradecanoyl)-D-glucosamine => UDP-2,3-bis(3-hydroxytetradecanoyl)glucosamine. UDP-3-O-(3-hydroxytetradecanoyl)-D-glucosamine + (3R)-3-Hydroxytetradecanoyl-[acyl-carrier protein] <=> UDP-2,3-bis(3-hydroxytetradecanoyl)glucosamine + Acyl-carrier protein (R04550, EC 2.3.1.191). Catalysed by UDP-3-O-[3-hydroxymyristoyl] glucosamine N-acyltransferase: lpxD (D11S_0250).
4. UDP-2,3-bis(3-hydroxytetradecanoyl)glucosamine => Lipid X. UDP-2,3-bis(3-hydroxytetradecanoyl)glucosamine + H2O <=> UMP + Lipid X (R04549, EC 3.6.1.54). Catalysed by UDP-2,3-diacylglucosamine hydrolase: D11S_1944.
5. UDP-2,3-bis(3-hydroxytetradecanoyl)glucosamine + Lipid X => Lipid A disaccharide. UDP-2,3-bis(3-hydroxytetradecanoyl)glucosamine + Lipid X <=> UDP + Lipid A disaccharide (R04606, EC 2.4.1.182). Catalysed by lipid-A-disaccharide synthase: lpxB (D11S_0253).
6. Lipid A disaccharide => 2,3,2'3'-Tetrakis(3-hydroxytetradecanoyl)-D-glucosaminyl-1,6-beta-D-glucosamine 1,4'-bisphosphate. ATP + Lipid A disaccharide <=> ADP + 2,3,2'3'-Tetrakis(3-hydroxytetradecanoyl)-D-glucosaminyl-1,6-beta-D-glucosamine 1,4'-bisphosphate (R04657, EC 2.7.1.130). Catalysed by tetraacyldisaccharide 4'-kinase: D11S_1221.
7. 2,3,2'3'-Tetrakis(3-hydroxytetradecanoyl)-D-glucosaminyl-1,6-beta-D-glucosamine 1,4'-bisphosphate => 3-Deoxy-D-manno-octulosonyl-lipid IV(A). 2,3,2'3'-Tetrakis(3-hydroxytetradecanoyl)-D-glucosaminyl-1,6-beta-D-glucosamine 1,4'-bisphosphate + CMP-3-deoxy-D-manno-octulosonate <=> 3-Deoxy-D-manno-octulosonyl-lipid IV(A) + CMP (R04658, EC 2.4.99.12). Catalysed by 3-deoxy-D-manno-octulosonic-acid transferase: D11S_0379.
8. 3-Deoxy-D-manno-octulosonyl-lipid IV(A) => KDO2-lipid IVA. 3-Deoxy-D-manno-octulosonyl-lipid IV(A) + CMP-3-deoxy-D-manno-octulosonate <=> KDO2-lipid IVA + CMP (R05074, EC 2.4.99.13). Catalysed by 3-deoxy-D-manno-octulosonic-acid transferase: D11S_0379.
9. KDO2-lipid IVA => Lauroyl-KDO2-lipid IV(A). Dodecanoyl-[acyl-carrier protein] + KDO2-lipid IVA <=> Lauroyl-KDO2-lipid IV(A) + Acyl-carrier protein (R05146, EC 2.3.1.241). Catalysed by Kdo2-lipid IVA lauroyltransferase/acyltransferase: D11S_1668.
10. Lauroyl-KDO2-lipid IV(A) => KDO2-lipid A. Tetradecanoyl-[acp] + Lauroyl-KDO2-lipid IV(A) <=> KDO2-lipid A + Acyl-carrier protein (R05075, EC 2.3.1.243). Catalysed by lauroyl-Kdo2-lipid IVA myristoyltransferase: D11S_1610.

## Further reactions
- 3-Deoxy-D-manno-octulosonyl-lipid IV(A) => 4-O-Phospho-alpha-Kdo-(2->6)-lipid IVA. 3-Deoxy-D-manno-octulosonyl-lipid IV(A) + ATP <=> 4-O-Phospho-alpha-Kdo-(2->6)-lipid IVA + ADP (R09767, EC 2.7.1.166). Catalysed by 3-deoxy-D-manno-octulosonic acid kinase: D11S_0381.
- (9Z)-Hexadec-9-enoyl-KDO2-lipid IV(A) => Palmitoleoyl-myristoyl-KDO2-lipid A. Tetradecanoyl-[acp] + (9Z)-Hexadec-9-enoyl-KDO2-lipid IV(A) <=> Palmitoleoyl-myristoyl-KDO2-lipid A + Acyl-carrier protein (R12197, EC 2.3.1.243). Catalysed by lauroyl-Kdo2-lipid IVA myristoyltransferase: D11S_1610.
- Octadecanoyl-[acyl-carrier protein] + H. pylori KDO2-lipid IVA <=> Stearoyl-KDO2-lipid IVA + Acyl-carrier protein (R12193, EC 2.3.1.-). Catalysed by Kdo2-lipid IVA lauroyltransferase/acyltransferase: D11S_1668.
- 3-Deoxy-D-manno-octulosonyl-lipid IV(A) + CMP-3-deoxy-D-manno-octulosonate <=> Di[3-deoxy-D-manno-octulosonyl]-lipid IV(A) + CMP (R06285, EC 2.4.99.13). Catalysed by 3-deoxy-D-manno-octulosonic-acid transferase: D11S_0379.

## Other genes on the map
- D11S_0203: ADP-heptose--LPS heptosyltransferase [K02843; EC 2.4.99.24]

## Modules complete in this genome
- KDO2-lipid A biosynthesis, Raetz pathway, LpxL-LpxM type (M00060)
